L-rhamnose degradation in Paenibacillus methanolicus

Class: Carbohydrate degradation. Proteins placed by automatic annotation (unreviewed entries).

Sub-pathway: glycerone phosphate from L-rhamnose
Step 1 of 3: L-rhamnose isomerase (EC 5.3.1.14). Genes: rhaA (BCM02_10333, A0A5S5CCY3)
  L-rhamnopyranose = L-rhamnulose [RHEA:23160]
